Clusters of the STRING functional association network
Organism: Pseudomonas putida KT2440

Mixed, incl. Polyamine transport, and MetI-like superfamily: potA, PP_0412, PP_0413, PP_0414, potF-I, PP_1078, PP_1159, PP_1161, puuP, ydcV, ydcU, ydcT, ydcS, PP_1721, PP_1722, PP_1723, PP_1724, PP_1725, PP_1726, PP_1727, PP_1987, PP_2162, PP_2195, phnX, phnW, rhtA, PP_2870, PP_2968, csoR, PP_2970, PP_3145, potF-II, PP_3149, PP_3150, PP_3719, PP_3814, PP_3815, PP_3816, PP_3817, potF-III, PP_3847, PP_4849, PP_4881, PP_4882, PP_4921, PP_5135, PP_5136, fbpC, spuH, spuG, spuF, spuE, spuD, PP_5195, fbpA, oruR, aphA, potF-IV, PP_5504, PP_5735
Polyamine transport, and MetI-like superfamily: potA, PP_0412, PP_0413, PP_0414, potF-I, PP_1078, puuP, ydcV, ydcU, ydcT, ydcS, PP_1721, PP_1722, PP_1723, PP_1724, PP_1725, PP_1726, PP_1727, PP_2162, PP_2195, phnX, phnW, PP_3719, PP_3814, PP_3815, PP_3816, PP_3817, potF-III, PP_4849, PP_4881, PP_4882, PP_4921, PP_5135, PP_5136, fbpC, spuH, spuG, spuF, spuE, spuD, PP_5195, fbpA, oruR, aphA, potF-IV, PP_5735
Mixed, incl. Polyamine transport, and ABC-type polyamine transporter activity: potA, PP_0412, PP_0413, PP_0414, potF-I, puuP, ydcV, ydcU, ydcT, ydcS, PP_1721, PP_1722, PP_1723, PP_1724, PP_1725, PP_1726, PP_1727, PP_2195, PP_3719, PP_3814, PP_3815, PP_3816, PP_3817, potF-III, PP_4849, spuH, spuG, spuF, spuE, spuD, oruR, aphA, potF-IV, PP_5735
Polyamine transport, and ABC-type polyamine transporter activity: potA, PP_0412, PP_0413, PP_0414, potF-I, puuP, ydcV, ydcU, ydcT, ydcS, PP_2195, PP_3719, PP_3814, PP_3815, PP_3816, PP_3817, potF-III, PP_4849, spuH, spuG, spuF, spuE, spuD, PP_5735
Polyamine transport, and ABC-type polyamine transporter activity: potA, PP_0412, PP_0413, PP_0414, potF-I, ydcV, ydcU, ydcT, ydcS, PP_2195, PP_3814, PP_3815, PP_3816, PP_3817, spuH, spuG, spuF, spuE, spuD
ABC-type polyamine transporter activity, and Polyamine binding: potA, PP_0412, PP_0413, PP_0414, potF-I, PP_3814, PP_3815, PP_3816, PP_3817, spuH, spuG, spuF, spuE, spuD
ABC-type polyamine transporter activity, and Bacterial extracellular solute-binding protein: potA, PP_0412, PP_0413, PP_0414, PP_3814, PP_3815, PP_3816, PP_3817
Spermidine/putrescine ABC transporter, ATP-binding subunit, and Spermidine/putrescine-binding periplasmic protein: spuH, spuG, spuF, spuE, spuD
ABC-type polyamine transporter activity, and Spermidine/putrescine-binding periplasmic protein: ydcV, ydcU, ydcT, ydcS, PP_2195
Mixed, incl. Type I phosphodiesterase / nucleotide pyrophosphatase, and Bacterial extracellular solute-binding protein: PP_1722, PP_1723, PP_1724, PP_1725, PP_1726
Mixed, incl. DNA replication, and Topoisomerase: parB, parA, rsmG, trmF, trmE, yidD, rnpA, rpmH, dnaA, dnaN, recF, gyrB, PP_0353, ssb, holC, PP_1552, dnaEA, hda, gyrA, holB, topA, PP_3893, dnaQ, rnhA, PP_4143, dnaX, PP_4768, holA, dnaB
Mixed, incl. Ferric binding protein, and Organic phosphonate catabolic process: PP_1078, PP_2162, phnX, phnW, PP_4881, PP_4882, PP_4921, PP_5135, PP_5136, fbpC, PP_5195, fbpA
Ferric binding protein, and ABC transporter, ferric cation import, FbpC: PP_1078, PP_4881, PP_4882, PP_5195, fbpA
DNA replication: PP_0353, ssb, holC, PP_1552, dnaEA, holB, topA, PP_3893, dnaQ, rnhA, PP_4143, dnaX, PP_4768, holA, dnaB
DNA replication: PP_0353, holC, dnaEA, holB, dnaQ, rnhA, PP_4143, dnaX, PP_4768, holA
Mostly uncharacterized, incl. Cobalt ion transport, and Menaquinone metabolic process: PP_1159, PP_1161, PP_1987, PP_2968, csoR, PP_2970, PP_3145, potF-II, PP_3149, PP_3150, PP_3847
Mixed, incl. Uncharacterised protein family (UPF0149), and AAA domain: PP_1159, PP_1161, PP_3145, potF-II, PP_3149, PP_3150
DNA polymerase III complex: holC, dnaEA, holB, dnaX, holA
Mixed, incl. Cobalt ion transport, and Menaquinone metabolic process: PP_1987, PP_2968, csoR, PP_2970, PP_3847
Mixed, incl. Protein of unknown function DUF1652, and SnoaL-like domain: PP_0874, PP_0875, PP_0876, PP_3579, PP_3580, PP_5461
Mixed, incl. Phosphate ion transport, and Phosphotransferase activity, phosphate group as acceptor: yajR, selA, selB, ppkB, selU, selD, ptxB, phnC, phnE, ptxC, upxB, pitB, PP_1374, sugE, rdgC, PP_1752, rlmM, PP_2167, pstS, pstC, pstA, pstB-I, PP_2660, PP_2661, PP_3818, PP_4101, PP_4102, PP_4103, phnN, PP_4470, PP_4537, ygiQ, ppx, ppk, PP_5218, phoU, pstB-II, PP_5327, PP_5328, PP_5329, PP_5693
Mixed, incl. Phosphate ion transport, and ABC-type phosphonate transporter activity: selA, selB, ppkB, selU, selD, ptxB, phnC, phnE, ptxC, upxB, pitB, PP_1374, PP_1752, PP_2167, pstS, pstC, pstA, pstB-I, PP_2660, PP_2661, PP_3818, phnN, PP_4470, ygiQ, ppx, ppk, PP_5218, phoU, pstB-II, PP_5327, PP_5328, PP_5329, PP_5693
Mixed, incl. Phosphate ion transport, and Polyphosphate kinase 2 (PPK2): ppkB, upxB, pitB, PP_1374, PP_1752, PP_2167, pstS, pstC, pstA, pstB-I, PP_2660, PP_2661, PP_3818, ygiQ, ppx, ppk, PP_5218, phoU, pstB-II, PP_5327, PP_5328, PP_5329
Phosphate ion transport: pstS, pstC, pstA, pstB-I, PP_3818, phoU, pstB-II, PP_5327, PP_5328, PP_5329
Phosphate ion transport: phoU, pstB-II, PP_5327, PP_5328, PP_5329
PBP domain, and Inorganic phosphate transmembrane transporter activity: pstS, pstC, pstA, pstB-I, PP_3818
Polyphosphate kinase 2 (PPK2), and Polyphosphate kinase activity: ppkB, PP_1752, ppx, ppk, PP_5218
ABC-type phosphonate transporter activity, and Selenium: selA, selB, selU, selD, ptxB, phnC, phnE, ptxC
Mixed, incl. Phosphate transporter, and FtsJ-like methyltransferase: yajR, sugE, rdgC, rlmM, PP_4101, PP_4102, PP_4103, PP_4537
LysR, substrate-binding: PP_0079, trpI, PP_0371, PP_0698, PP_1028, PP_1393, PP_1637, PP_1688, PP_1853, PP_1863, PP_1984, PP_2041, PP_2176, PP_2194, PP_2210, PP_2350, PP_2390, PP_2502, PP_2539, PP_2547, PP_2649, PP_2701, GbpR, PP_2833, PP_2919, PP_2961, PP_3143, yneJ, PP_3179, PP_3227, PP_3366, PP_3560, PP_3567, PP_3632, PP_3660, PP_3779, PP_3934, PP_4107, PP_4460, PP_4464, PP_4467, PP_4494, PP_4522, PP_4525, PP_4579, PP_4601, PP_4664, PP_4929, PP_5138, PP_5261, PP_5337, PP_5348, PP_5375, PP_5479, PP_5599
LysR, substrate-binding: PP_0079, trpI, PP_0371, PP_0698, PP_1393, PP_1637, PP_1688, PP_1853, PP_1863, PP_2041, PP_2176, PP_2194, PP_2210, PP_2350, PP_2390, PP_2502, PP_2539, PP_2649, PP_2701, GbpR, PP_2833, PP_2919, PP_2961, PP_3143, yneJ, PP_3179, PP_3366, PP_3560, PP_3567, PP_3632, PP_3660, PP_3779, PP_3934, PP_4107, PP_4460, PP_4464, PP_4467, PP_4494, PP_4525, PP_4579, PP_4601, PP_4664, PP_4929, PP_5138, PP_5261, PP_5337, PP_5479, PP_5599
LysR, substrate-binding: PP_0079, trpI, PP_0371, PP_0698, PP_1393, PP_1637, PP_1688, PP_1853, PP_1863, PP_2041, PP_2176, PP_2194, PP_2210, PP_2390, PP_2539, PP_2649, PP_2701, GbpR, PP_2833, PP_2919, PP_3143, yneJ, PP_3366, PP_3567, PP_3632, PP_3660, PP_3779, PP_3934, PP_4107, PP_4460, PP_4464, PP_4467, PP_4494, PP_4525, PP_4579, PP_4601, PP_4664, PP_4929, PP_5138, PP_5261, PP_5337, PP_5479, PP_5599
LysR, substrate-binding: PP_0079, trpI, PP_0371, PP_0698, PP_1393, PP_1637, PP_1853, PP_1863, PP_2041, PP_2176, PP_2194, PP_2210, PP_2539, PP_2649, PP_2701, GbpR, PP_2833, PP_2919, PP_3143, yneJ, PP_3366, PP_3632, PP_3660, PP_3779, PP_3934, PP_4107, PP_4460, PP_4464, PP_4467, PP_4494, PP_4579, PP_4601, PP_4664, PP_4929, PP_5138, PP_5337, PP_5479, PP_5599
LysR, substrate-binding: PP_0079, trpI, PP_0698, PP_1393, PP_1637, PP_1853, PP_1863, PP_2041, PP_2176, PP_2210, PP_2539, PP_2649, PP_2701, GbpR, yneJ, PP_3660, PP_3779, PP_3934, PP_4460, PP_4464, PP_4467, PP_4601, PP_4664, PP_4929, PP_5479, PP_5599
LysR, substrate-binding: trpI, PP_0698, PP_1393, PP_1637, PP_1853, PP_1863, PP_2041, PP_2539, PP_2701, GbpR, PP_3779, PP_4464, PP_4467, PP_4929, PP_5479, PP_5599
Mixed, incl. Positive regulation of gene expression, and Regulation of cellular amino acid biosynthetic process: trpI, PP_1393, PP_1863, PP_2539, PP_2701, PP_3779, PP_4464, PP_4467, PP_5479, PP_5599
Mixed, incl. Regulation of cellular amino acid biosynthetic process, and Positive regulation of gene expression: trpI, PP_2539, PP_4464, PP_5479, PP_5599
Positive regulation of gene expression, and LysR substrate binding domain: PP_1393, PP_1863, PP_2701, PP_3779, PP_4467
PBP superfamily domain, and LysR substrate binding domain: PP_0698, PP_1637, PP_2041, GbpR, PP_4929
LysR substrate binding domain: PP_0079, PP_2176, PP_2210, PP_2649, yneJ, PP_3660, PP_3934, PP_4460, PP_4601, PP_4664
